# Taurine and hypotaurine metabolism - Brettanomyces nanus
KEGG pathway bnn00430
Organism: Brettanomyces nanus (Eukaryotes > Fungi > Ascomycetes > Pichiomycetes)
Genes are placed on KEGG's reference pathway by orthology. The organism may not use every step.
Class: Metabolism > Metabolism of other amino acids

[Reactions]
L-Cysteine => 3-Sulfino-L-alanine. L-Cysteine + Oxygen <=> 3-Sulfino-L-alanine (R00893, EC 1.13.11.20). Catalysed by cysteine dioxygenase: FOA43_004212.
L-Cysteate => Taurine. L-Cysteate <=> Taurine + CO2 (R01682, EC 4.1.1.15). Catalysed by glutamate decarboxylase: FOA43_003033, FOA43_003907.
L-Glutamate => 2-Oxoglutarate. L-Glutamate + NAD+ + H2O <=> 2-Oxoglutarate + Ammonia + NADH + H+ (R00243, EC 1.4.1.2). Catalysed by glutamate dehydrogenase: FOA43_004607.
3-Sulfino-L-alanine => Hypotaurine. 3-Sulfino-L-alanine <=> Hypotaurine + CO2 (R02466, EC 4.1.1.15). Catalysed by glutamate decarboxylase: FOA43_003033, FOA43_003907.
